# RNA biosynthesis > DNA-dependent RNA polymerase (Pol) complexes > Pol I-V shared regulatory components > subunit 4

Organism: Quercus lobata
Source: MapMan bin assignment (PLAZA 5.0)

Genes assigned to this bin (3):
- LOC115979220 (DNA-directed RNA polymerases IV and V subunit 4-like)
- NRPB4 (RNA polymerase II, Rpb4, core protein)
- QL05p066607

Identifier: 15.1.6.2
Parent bin: RNA biosynthesis > DNA-dependent RNA polymerase (Pol) complexes > Pol I-V shared regulatory components
